A KEGG organism pathway
Organism: Klebsiella grimontii (Prokaryotes > Bacteria > Enterobacteria > Klebsiella)
Derived from the reference map by orthology, which does not show that the pathway is active here.

Reaction sequence 1
1) Acetyl-[acyl-carrier protein] + Malonyl-[acyl-carrier protein] => Acetoacetyl-[acp]. Acetyl-[acyl-carrier protein] + Malonyl-[acyl-carrier protein] <=> Acetoacetyl-[acp] + CO2 + Acyl-carrier protein (R04355, EC 2.3.1.179, 2.3.1.41). Catalysed by 3-oxoacyl-[acyl-carrier-protein] synthase I: fabB (JJJ10_07940); 3-oxoacyl-[acyl-carrier-protein] synthase II: JJJ10_06070, fabF (JJJ10_17210), fabF (JJJ10_22355), fabF (JJJ10_22375).
2) Acetoacetyl-[acp] <=> (3R)-3-Hydroxybutanoyl-[acyl-carrier protein]. (3R)-3-Hydroxybutanoyl-[acyl-carrier protein] + NADP+ <=> Acetoacetyl-[acp] + NADPH + H+ (R04533, EC 1.1.1.100). Catalysed by 3-oxoacyl-[acyl-carrier protein] reductase: fabG (JJJ10_04905), JJJ10_06085, JJJ10_10500, JJJ10_13760, fabG (JJJ10_17220), JJJ10_18035.
3) (3R)-3-Hydroxybutanoyl-[acyl-carrier protein] <=> But-2-enoyl-[acyl-carrier protein]. (3R)-3-Hydroxybutanoyl-[acyl-carrier protein] <=> But-2-enoyl-[acyl-carrier protein] + H2O (R04428, EC 4.2.1.59). Catalysed by 3-hydroxyacyl-[acyl-carrier protein] dehydratase / trans-2-decenoyl-[acyl-carrier protein] isomerase: fabA (JJJ10_18290); 3-hydroxyacyl-[acyl-carrier-protein] dehydratase: fabZ (JJJ10_22825).
4) But-2-enoyl-[acyl-carrier protein] <=> Butyryl-[acp]. Butyryl-[acp] + NAD+ <=> But-2-enoyl-[acyl-carrier protein] + NADH + H+ (R04429, EC 1.3.1.9). Catalysed by enoyl-[acyl-carrier protein] reductase I: fabI (JJJ10_16050). Alternatively: Butyryl-[acp] + NADP+ <=> But-2-enoyl-[acyl-carrier protein] + NADPH + H+ (R04430, EC 1.3.1.10). Catalysed by enoyl-[acyl-carrier protein] reductase I: fabI.
5) Butyryl-[acp] + Malonyl-[acyl-carrier protein] => 3-Oxohexanoyl-[acp]. Butyryl-[acp] + Malonyl-[acyl-carrier protein] <=> 3-Oxohexanoyl-[acp] + CO2 + Acyl-carrier protein (R04952, EC 2.3.1.179, 2.3.1.41). Catalysed by 3-oxoacyl-[acyl-carrier-protein] synthase I: fabB; 3-oxoacyl-[acyl-carrier-protein] synthase II: JJJ10_06070, fabF.
6) 3-Oxohexanoyl-[acp] <=> (3R)-3-Hydroxyhexanoyl-[acyl-carrier protein]. (3R)-3-Hydroxyhexanoyl-[acyl-carrier protein] + NADP+ <=> 3-Oxohexanoyl-[acp] + NADPH + H+ (R04953, EC 1.1.1.100). Catalysed by 3-oxoacyl-[acyl-carrier protein] reductase: fabG, JJJ10_06085, JJJ10_10500, JJJ10_13760, JJJ10_18035.
7) (3R)-3-Hydroxyhexanoyl-[acyl-carrier protein] <=> trans-Hex-2-enoyl-[acp]. (3R)-3-Hydroxyhexanoyl-[acyl-carrier protein] <=> trans-Hex-2-enoyl-[acp] + H2O (R04954, EC 4.2.1.59). Catalysed by 3-hydroxyacyl-[acyl-carrier protein] dehydratase / trans-2-decenoyl-[acyl-carrier protein] isomerase: fabA; 3-hydroxyacyl-[acyl-carrier-protein] dehydratase: fabZ.
8) trans-Hex-2-enoyl-[acp] <=> Hexanoyl-[acp]. Hexanoyl-[acp] + NAD+ <=> trans-Hex-2-enoyl-[acp] + NADH + H+ (R04955, EC 1.3.1.9). Catalysed by enoyl-[acyl-carrier protein] reductase I: fabI. Alternatively: Hexanoyl-[acp] + NADP+ <=> trans-Hex-2-enoyl-[acp] + NADPH + H+ (R04956, EC 1.3.1.10). Catalysed by enoyl-[acyl-carrier protein] reductase I: fabI.
9) Hexanoyl-[acp] + Malonyl-[acyl-carrier protein] => 3-Oxooctanoyl-[acp]. Hexanoyl-[acp] + Malonyl-[acyl-carrier protein] <=> 3-Oxooctanoyl-[acp] + CO2 + Acyl-carrier protein (R04957, EC 2.3.1.179, 2.3.1.41). Catalysed by 3-oxoacyl-[acyl-carrier-protein] synthase I: fabB; 3-oxoacyl-[acyl-carrier-protein] synthase II: JJJ10_06070, fabF.
10) 3-Oxooctanoyl-[acp] <=> (3R)-3-Hydroxyoctanoyl-[acyl-carrier protein]. (3R)-3-Hydroxyoctanoyl-[acyl-carrier protein] + NADP+ <=> 3-Oxooctanoyl-[acp] + NADPH + H+ (R04536, EC 1.1.1.100). Catalysed by 3-oxoacyl-[acyl-carrier protein] reductase: fabG, JJJ10_06085, JJJ10_10500, JJJ10_13760, JJJ10_18035.
11) (3R)-3-Hydroxyoctanoyl-[acyl-carrier protein] <=> trans-Oct-2-enoyl-[acp]. (3R)-3-Hydroxyoctanoyl-[acyl-carrier protein] <=> trans-Oct-2-enoyl-[acp] + H2O (R04537, EC 4.2.1.59). Catalysed by 3-hydroxyacyl-[acyl-carrier protein] dehydratase / trans-2-decenoyl-[acyl-carrier protein] isomerase: fabA; 3-hydroxyacyl-[acyl-carrier-protein] dehydratase: fabZ.
12) trans-Oct-2-enoyl-[acp] <=> Octanoyl-[acp]. Octanoyl-[acp] + NAD+ <=> trans-Oct-2-enoyl-[acp] + NADH + H+ (R04958, EC 1.3.1.9). Catalysed by enoyl-[acyl-carrier protein] reductase I: fabI. Alternatively: Octanoyl-[acp] + NADP+ <=> trans-Oct-2-enoyl-[acp] + NADPH + H+ (R04959, EC 1.3.1.10). Catalysed by enoyl-[acyl-carrier protein] reductase I: fabI.
13) Octanoyl-[acp] + Malonyl-[acyl-carrier protein] => 3-Oxodecanoyl-[acp]. Octanoyl-[acp] + Malonyl-[acyl-carrier protein] <=> 3-Oxodecanoyl-[acp] + CO2 + Acyl-carrier protein (R04960, EC 2.3.1.179, 2.3.1.41). Catalysed by 3-oxoacyl-[acyl-carrier-protein] synthase I: fabB; 3-oxoacyl-[acyl-carrier-protein] synthase II: JJJ10_06070, fabF.
14) 3-Oxodecanoyl-[acp] <=> (3R)-3-Hydroxydecanoyl-[acyl-carrier protein]. (3R)-3-Hydroxydecanoyl-[acyl-carrier protein] + NADP+ <=> 3-Oxodecanoyl-[acp] + NADPH (R04534, EC 1.1.1.100). Catalysed by 3-oxoacyl-[acyl-carrier protein] reductase: fabG, JJJ10_06085, JJJ10_10500, JJJ10_13760, JJJ10_18035.
15) (3R)-3-Hydroxydecanoyl-[acyl-carrier protein] <=> trans-Dec-2-enoyl-[acp]. (3R)-3-Hydroxydecanoyl-[acyl-carrier protein] <=> trans-Dec-2-enoyl-[acp] + H2O (R04535, EC 4.2.1.59). Catalysed by 3-hydroxyacyl-[acyl-carrier protein] dehydratase / trans-2-decenoyl-[acyl-carrier protein] isomerase: fabA; 3-hydroxyacyl-[acyl-carrier-protein] dehydratase: fabZ.
16) trans-Dec-2-enoyl-[acp] <=> Decanoyl-[acp]. Decanoyl-[acp] + NAD+ <=> trans-Dec-2-enoyl-[acp] + NADH + H+ (R04961, EC 1.3.1.9). Catalysed by enoyl-[acyl-carrier protein] reductase I: fabI. Alternatively: Decanoyl-[acp] + NADP+ <=> trans-Dec-2-enoyl-[acp] + NADPH + H+ (R04962, EC 1.3.1.10). Catalysed by enoyl-[acyl-carrier protein] reductase I: fabI.
17) Decanoyl-[acp] + Malonyl-[acyl-carrier protein] => 3-Oxododecanoyl-[acp]. Decanoyl-[acp] + Malonyl-[acyl-carrier protein] <=> 3-Oxododecanoyl-[acp] + CO2 + Acyl-carrier protein (R04963, EC 2.3.1.179, 2.3.1.41). Catalysed by 3-oxoacyl-[acyl-carrier-protein] synthase I: fabB; 3-oxoacyl-[acyl-carrier-protein] synthase II: JJJ10_06070, fabF.
18) 3-Oxododecanoyl-[acp] <=> (3R)-3-Hydroxydodecanoyl-[acyl-carrier protein]. (3R)-3-Hydroxydodecanoyl-[acyl-carrier protein] + NADP+ <=> 3-Oxododecanoyl-[acp] + NADPH + H+ (R04964, EC 1.1.1.100). Catalysed by 3-oxoacyl-[acyl-carrier protein] reductase: fabG, JJJ10_06085, JJJ10_10500, JJJ10_13760, JJJ10_18035.
19) (3R)-3-Hydroxydodecanoyl-[acyl-carrier protein] <=> trans-Dodec-2-enoyl-[acp]. (3R)-3-Hydroxydodecanoyl-[acyl-carrier protein] <=> trans-Dodec-2-enoyl-[acp] + H2O (R04965, EC 4.2.1.59). Catalysed by 3-hydroxyacyl-[acyl-carrier protein] dehydratase / trans-2-decenoyl-[acyl-carrier protein] isomerase: fabA; 3-hydroxyacyl-[acyl-carrier-protein] dehydratase: fabZ.
20) trans-Dodec-2-enoyl-[acp] <=> Dodecanoyl-[acyl-carrier protein]. Dodecanoyl-[acyl-carrier protein] + NAD+ <=> trans-Dodec-2-enoyl-[acp] + NADH + H+ (R04724, EC 1.3.1.9). Catalysed by enoyl-[acyl-carrier protein] reductase I: fabI. Alternatively: Dodecanoyl-[acyl-carrier protein] + NADP+ <=> trans-Dodec-2-enoyl-[acp] + NADPH + H+ (R04725, EC 1.3.1.10). Catalysed by enoyl-[acyl-carrier protein] reductase I: fabI.
21) Dodecanoyl-[acyl-carrier protein] + Malonyl-[acyl-carrier protein] => 3-Oxotetradecanoyl-[acp]. Dodecanoyl-[acyl-carrier protein] + Malonyl-[acyl-carrier protein] <=> 3-Oxotetradecanoyl-[acp] + CO2 + Acyl-carrier protein (R04726, EC 2.3.1.179, 2.3.1.41). Catalysed by 3-oxoacyl-[acyl-carrier-protein] synthase I: fabB; 3-oxoacyl-[acyl-carrier-protein] synthase II: JJJ10_06070, fabF.
22) 3-Oxotetradecanoyl-[acp] <=> (3R)-3-Hydroxytetradecanoyl-[acyl-carrier protein]. (3R)-3-Hydroxytetradecanoyl-[acyl-carrier protein] + NADP+ <=> 3-Oxotetradecanoyl-[acp] + NADPH + H+ (R04566, EC 1.1.1.100). Catalysed by 3-oxoacyl-[acyl-carrier protein] reductase: fabG, JJJ10_06085, JJJ10_10500, JJJ10_13760, JJJ10_18035.
23) (3R)-3-Hydroxytetradecanoyl-[acyl-carrier protein] <=> trans-Tetradec-2-enoyl-[acp]. (3R)-3-Hydroxytetradecanoyl-[acyl-carrier protein] <=> trans-Tetradec-2-enoyl-[acp] + H2O (R04568, EC 4.2.1.59). Catalysed by 3-hydroxyacyl-[acyl-carrier protein] dehydratase / trans-2-decenoyl-[acyl-carrier protein] isomerase: fabA; 3-hydroxyacyl-[acyl-carrier-protein] dehydratase: fabZ.
24) trans-Tetradec-2-enoyl-[acp] <=> Tetradecanoyl-[acp]. Tetradecanoyl-[acp] + NAD+ <=> trans-Tetradec-2-enoyl-[acp] + NADH + H+ (R04966, EC 1.3.1.9). Catalysed by enoyl-[acyl-carrier protein] reductase I: fabI. Alternatively: Tetradecanoyl-[acp] + NADP+ <=> trans-Tetradec-2-enoyl-[acp] + NADPH + H+ (R04967, EC 1.3.1.10). Catalysed by enoyl-[acyl-carrier protein] reductase I: fabI.
25) Tetradecanoyl-[acp] + Malonyl-[acyl-carrier protein] => 3-Oxohexadecanoyl-[acp]. Tetradecanoyl-[acp] + Malonyl-[acyl-carrier protein] <=> 3-Oxohexadecanoyl-[acp] + CO2 + Acyl-carrier protein (R04968, EC 2.3.1.179, 2.3.1.41). Catalysed by 3-oxoacyl-[acyl-carrier-protein] synthase I: fabB; 3-oxoacyl-[acyl-carrier-protein] synthase II: JJJ10_06070, fabF.
26) 3-Oxohexadecanoyl-[acp] <=> (3R)-3-Hydroxypalmitoyl-[acyl-carrier protein]. (3R)-3-Hydroxypalmitoyl-[acyl-carrier protein] + NADP+ <=> 3-Oxohexadecanoyl-[acp] + NADPH + H+ (R04543, EC 1.1.1.100). Catalysed by 3-oxoacyl-[acyl-carrier protein] reductase: fabG, JJJ10_06085, JJJ10_10500, JJJ10_13760, JJJ10_18035.
27) (3R)-3-Hydroxypalmitoyl-[acyl-carrier protein] <=> trans-Hexadec-2-enoyl-[acp]. (3R)-3-Hydroxypalmitoyl-[acyl-carrier protein] <=> trans-Hexadec-2-enoyl-[acp] + H2O (R04544, EC 4.2.1.59). Catalysed by 3-hydroxyacyl-[acyl-carrier protein] dehydratase / trans-2-decenoyl-[acyl-carrier protein] isomerase: fabA; 3-hydroxyacyl-[acyl-carrier-protein] dehydratase: fabZ.
28) trans-Hexadec-2-enoyl-[acp] <=> Hexadecanoyl-[acp]. Hexadecanoyl-[acp] + NAD+ <=> trans-Hexadec-2-enoyl-[acp] + NADH + H+ (R04969, EC 1.3.1.9). Catalysed by enoyl-[acyl-carrier protein] reductase I: fabI. Alternatively: Hexadecanoyl-[acp] + NADP+ <=> trans-Hexadec-2-enoyl-[acp] + NADPH + H+ (R04970, EC 1.3.1.10). Catalysed by enoyl-[acyl-carrier protein] reductase I: fabI.

Reaction sequence 2 (genes listed for only part of it)
1) Acetyl-CoA <=> Malonyl-CoA. ATP + Acetyl-CoA + HCO3- <=> ADP + Orthophosphate + Malonyl-CoA (R00742, EC 6.4.1.2). Catalysed by acetyl-CoA carboxylase, biotin carboxylase subunit: accC (JJJ10_02470); acetyl-CoA carboxylase carboxyl transferase subunit alpha: accA (JJJ10_22800); acetyl-CoA carboxylase carboxyl transferase subunit beta: accD (JJJ10_07975); acetyl-CoA carboxylase biotin carboxyl carrier protein: accB (JJJ10_02475).
2) Malonyl-CoA => Malonyl-[acyl-carrier protein]. Malonyl-CoA + Acyl-carrier protein <=> CoA + Malonyl-[acyl-carrier protein] (R01626, EC 2.3.1.39). Catalysed by [acyl-carrier-protein] S-malonyltransferase: fabD (JJJ10_17225).
3) From the substrate of step 1: Acetyl-CoA => Acetyl-[acyl-carrier protein]. Reaction R01624. No gene is listed for this step.
4) Acetyl-[acyl-carrier protein] + Malonyl-[acyl-carrier protein] => Acetoacetyl-[acp]. Reaction R04355 (fabB, JJJ10_06070, fabF), as in step 1 of reaction sequence 1.
- Alternative to steps 3-4: Acetyl-CoA + Malonyl-[acyl-carrier protein] => Acetoacetyl-[acp]. Acetyl-CoA + Malonyl-[acyl-carrier protein] <=> Acetoacetyl-[acp] + CoA + CO2 (R10707, EC 2.3.1.180). Catalysed by 3-oxoacyl-[acyl-carrier-protein] synthase III: JJJ10_17230.

Further reactions
- Hexadecanoic acid => Palmitoyl-CoA. ATP + Hexadecanoic acid + CoA <=> AMP + Palmitoyl-CoA + Diphosphate (R01280, EC 6.2.1.3). Catalysed by long-chain-fatty-acid---CoA ligase: fadD (JJJ10_11210).
- Acyl-[acyl-carrier protein] + Malonyl-[acyl-carrier protein] => 3-Oxoacyl-[acyl-carrier protein]. Acyl-[acyl-carrier protein] + Malonyl-[acyl-carrier protein] <=> 3-Oxoacyl-[acyl-carrier protein] + CO2 + Acyl-carrier protein (R02768, EC 2.3.1.179, 2.3.1.41). Catalysed by 3-oxoacyl-[acyl-carrier-protein] synthase I: fabB; 3-oxoacyl-[acyl-carrier-protein] synthase II: JJJ10_06070, fabF.
- 3-Oxoacyl-[acyl-carrier protein] <=> (3R)-3-Hydroxyacyl-[acyl-carrier protein]. (3R)-3-Hydroxyacyl-[acyl-carrier protein] + NADP+ <=> 3-Oxoacyl-[acyl-carrier protein] + NADPH + H+ (R02767, EC 1.1.1.100). Catalysed by 3-oxoacyl-[acyl-carrier protein] reductase: fabG, JJJ10_06085, JJJ10_10500, JJJ10_13760, JJJ10_18035.
- (3R)-3-Hydroxyacyl-[acyl-carrier protein] <=> trans-2,3-Dehydroacyl-[acyl-carrier protein]. (3R)-3-Hydroxyacyl-[acyl-carrier protein] <=> trans-2,3-Dehydroacyl-[acyl-carrier protein] + H2O (R10208, EC 4.2.1.59). Catalysed by 3-hydroxyacyl-[acyl-carrier protein] dehydratase / trans-2-decenoyl-[acyl-carrier protein] isomerase: fabA; 3-hydroxyacyl-[acyl-carrier-protein] dehydratase: fabZ.
- trans-2,3-Dehydroacyl-[acyl-carrier protein] <=> Acyl-[acyl-carrier protein]. Acyl-[acyl-carrier protein] + NAD+ <=> trans-2,3-Dehydroacyl-[acyl-carrier protein] + NADH + H+ (R01403, EC 1.3.1.9). Catalysed by enoyl-[acyl-carrier protein] reductase I: fabI.
- trans-2,3-Dehydroacyl-[acyl-carrier protein] <=> Acyl-[acyl-carrier protein]. Acyl-[acyl-carrier protein] + NADP+ <=> trans-2,3-Dehydroacyl-[acyl-carrier protein] + NADPH + H+ (R01404, EC 1.3.1.10). Catalysed by enoyl-[acyl-carrier protein] reductase I: fabI.
- Hexadecanoyl-[acp] + Malonyl-[acyl-carrier protein] => 3-Oxostearoyl-[acp]. Hexadecanoyl-[acp] + Malonyl-[acyl-carrier protein] <=> 3-Oxostearoyl-[acp] + Acyl-carrier protein + CO2 (R07762, EC 2.3.1.179, 2.3.1.41). Catalysed by 3-oxoacyl-[acyl-carrier-protein] synthase I: fabB; 3-oxoacyl-[acyl-carrier-protein] synthase II: JJJ10_06070, fabF.
- 3-Oxostearoyl-[acp] <=> (3R)-3-Hydroxyoctadecanoyl-[acyl-carrier protein]. 3-Oxostearoyl-[acp] + NADPH + H+ <=> (3R)-3-Hydroxyoctadecanoyl-[acyl-carrier protein] + NADP+ (R07763, EC 1.1.1.100). Catalysed by 3-oxoacyl-[acyl-carrier protein] reductase: fabG, JJJ10_06085, JJJ10_10500, JJJ10_13760, JJJ10_18035.
- (3R)-3-Hydroxyoctadecanoyl-[acyl-carrier protein] <=> (2E)-Octadecenoyl-[acp]. (3R)-3-Hydroxyoctadecanoyl-[acyl-carrier protein] <=> (2E)-Octadecenoyl-[acp] + H2O (R07764, EC 2.3.1.-, 4.2.1.-). Catalysed by 3-hydroxyacyl-[acyl-carrier-protein] dehydratase: fabZ.
- (2E)-Octadecenoyl-[acp] <=> Octadecanoyl-[acyl-carrier protein]. (2E)-Octadecenoyl-[acp] + NADH + H+ <=> Octadecanoyl-[acyl-carrier protein] + NAD+ (R07765, EC 1.3.1.9). Catalysed by enoyl-[acyl-carrier protein] reductase I: fabI.
- trans-Dec-2-enoyl-[acp] <=> cis-Dec-3-enoyl-[acp] (R07639, EC 5.3.3.14). Catalysed by 3-hydroxyacyl-[acyl-carrier protein] dehydratase / trans-2-decenoyl-[acyl-carrier protein] isomerase: fabA.
- Long-chain fatty acid => Long-chain acyl-CoA. ATP + Long-chain fatty acid + CoA <=> AMP + Diphosphate + Long-chain acyl-CoA (R00390, EC 6.2.1.3). Catalysed by long-chain-fatty-acid---CoA ligase: fadD.

Other genes on the map
- JJJ10_06080: acyl carrier protein [K02078]
- acpP (JJJ10_17215): acyl carrier protein [K02078]

Name of this pathway: Fatty acid biosynthesis - Klebsiella grimontii
KEGG pathway kgr00061
Class: Metabolism > Lipid metabolism

Modules complete in this genome
- beta-Oxidation, acyl-CoA synthesis (M00086)
- Fatty acid biosynthesis, initiation (M00082)
- Fatty acid biosynthesis, elongation (M00083)
